Transport, Outer Membrane in Planktothrix serta PCC 8927
Subsystem of EMBL GEMs Planktothrix serta PCC 8927, a genome-scale metabolic model of Planktothrix serta PCC 8927. It holds 8 reactions and 1 gene.
The model file names no subsystems; reactions are grouped by the subsystem or pathway that their identifiers have in BiGG, VMH, KEGG or MetaCyc, so a group may be only a fragment of its pathway.

1. 3-methylbutanoic acid transport via diffusion (extracellular to periplasm)
   3-Methylbutanoic acid [extracellular space] ⇌ 3-Methylbutanoic acid [periplasm]
   Genes: WP_083621951.1

2. 3OXOADPt LPAREN ex RPAREN
   3-Oxoadipate [extracellular space] ⇌ 3-Oxoadipate [periplasm]

3. 4-Hydroxybenzoate transport (extracellular)
   4-Hydroxybenzoate [extracellular space] ⇌ 4-Hydroxybenzoate [periplasm]
   Genes: WP_083621951.1

4. Guanine transport via diffusion (extracellular to periplasm)
   Guanine [extracellular space] ⇌ Guanine [periplasm]
   Genes: WP_083621951.1

5. Bicarbonate transport via diffusion (extracellular to periplasm)
   Bicarbonate [extracellular space] ⇌ Bicarbonate [periplasm]

6. Isobutyrate transport via diffusion (extracellular to periplasm)
   Isobutyrate [extracellular space] ⇌ Isobutyrate [periplasm]
   Genes: WP_083621951.1

7. Oxalate:Formate antiporter (extracellular to periplasm)
   Oxalate [extracellular space] ⇌ Oxalate [periplasm]
   Genes: WP_083621951.1

8. Toluene  outer membrane porin transport
   Toluene [extracellular space] ⇌ Toluene [periplasm]
   Genes: WP_083621951.1